# Phototransduction - fly - Vespa velutina (Asian hornet)
KEGG pathway vve04745
Organism: Vespa velutina (Asian hornet) (Eukaryotes > Animals > Insects > Hymenoptera)
Projected from a reference pathway through KEGG orthologs, so not all of it need apply to this organism.
Class: Organismal Systems > Sensory system

## Interactions and regulation (reference wiring, genes placed by orthology)
* Key: -> activation, -| inhibition, => induced expression, =| repressed expression, --- binding, -+- dissociation, ..> indirect effect, -/- lost interaction, ... state change.
* 124955158 [CALM]/124949781 [CALM]/124950683 [CALM] --- ninaC/124949653 [MYO3]
* ninaC/124949653 [MYO3] --- Arp1
* Arr2 --- ninaC/124949653 [MYO3]
* Galphaq/Gbeta76C -> Plc21C/124951337 [PLCB]/124956680 [PLCB]
* Plc21C/124951337 [PLCB]/124956680 [PLCB] -> Diacylglycerol; D-myo-Inositol 1,4,5-trisphosphate
* Diacylglycerol -> Pkc53E
* Pkc53E -> trp/Trpgamma (phosphorylation)
* D-myo-Inositol 1,4,5-trisphosphate -> Itpr
* CaMKII -| Arr2 (phosphorylation)
* Arachidonate -> trp/Trpgamma
* Calcium cation -> Pkc53E
* Calcium cation --- 124955158 [CALM]/124949781 [CALM]/124950683 [CALM]
* Arr2 ... Arr2
* Calcium cation ..> trp/Trpgamma

## Genes
* Galphaq (124952748): guanine nucleotide-binding protein G(q) subunit alpha isoform X1 [K04634]
* Gbeta76C (124950377): guanine nucleotide-binding protein subunit beta-2 [K07972]
* 124951337: 1-phosphatidylinositol 4,5-bisphosphate phosphodiesterase-like [K05858; EC 3.1.4.11]
* Plc21C (124954917): 1-phosphatidylinositol 4,5-bisphosphate phosphodiesterase classes I and II isoform X1 [K05858; EC 3.1.4.11]
* 124956680: 1-phosphatidylinositol 4,5-bisphosphate phosphodiesterase-like isoform X1 [K05858; EC 3.1.4.11]
* trp (124952435): transient receptor potential protein isoform X1 [K04967]
* Trpgamma (124949599): transient receptor potential-gamma protein-like [K04967]
* trpl (124948529): transient-receptor-potential-like protein isoform X1 [K13803]
* Pkc53E (124956913): protein kinase C, brain isozyme isoform X1 [K02677; EC 2.7.11.13]
* 124955158: calmodulin isoform X1 [K02183]
* 124949781: calmodulin-like protein 4 [K02183]
* 124950683: calmodulin-beta-like isoform X1 [K02183]
* ninaC (124949457): neither inactivation nor afterpotential protein C isoform X1 [K08834; EC 2.7.11.1]
* 124949653: myosin-IIIb-like isoform X1 [K08834; EC 2.7.11.1]
* Arp1 (124947967): actin-5C [K05692]
* Arr2 (124951956): arrestin homolog [K13805]
* Itpr (124951362): inositol 1,4,5-trisphosphate receptor isoform X1 [K04958]
* Gprk1 (124953055): G protein-coupled receptor kinase 1 isoform X1 [K00910; EC 2.7.11.15]
* CaMKII (124951892): calcium/calmodulin-dependent protein kinase type II alpha chain isoform X1 [K04515; EC 2.7.11.17]
* inaE (124954810): diacylglycerol lipase-alpha isoform X1 [K13806; EC 3.1.1.116]
* 124949026: diacylglycerol lipase-beta-like isoform X1 [K13806; EC 3.1.1.116]
